# Ribosome - Christiangramia flava
KEGG pathway gfl03010
Organism: Christiangramia flava (Prokaryotes > Bacteria > Bacteroidota > Christiangramia)
Genes are placed on KEGG's reference pathway by orthology. The organism may not use every step.
Class: Genetic Information Processing > Translation

## Genes
- GRFL_3638: small subunit ribosomal RNA [K01977]
- GRFL_3644: small subunit ribosomal RNA [K01977]
- GRFL_3656: small subunit ribosomal RNA [K01977]
- GRFL_3635: large subunit ribosomal RNA [K01980]
- GRFL_3641: large subunit ribosomal RNA [K01980]
- GRFL_3653: large subunit ribosomal RNA [K01980]
- GRFL_3688: large subunit ribosomal RNA [K01980]
- GRFL_3640: 5S ribosomal RNA [K01985]
- GRFL_3652: 5S ribosomal RNA [K01985]
- GRFL_3687: 5S ribosomal RNA [K01985]
- GRFL_3585: SSU ribosomal protein S1p [K02945]
- GRFL_1906: SSU ribosomal protein S2p (SAe) [K02967]
- GRFL_0791: SSU ribosomal protein S3p (S3e) [K02982]
- GRFL_0773: SSU ribosomal protein S4p (S9e) [K02986]
- GRFL_0780: SSU ribosomal protein S5p (S2e) [K02988]
- GRFL_2987: SSU ribosomal protein S6p [K02990]
- GRFL_0800: SSU ribosomal protein S7p (S5e) [K02992]
- GRFL_0783: SSU ribosomal protein S8p (S15Ae) [K02994]
- GRFL_1907: SSU ribosomal protein S9p (S16e) [K02996]
- GRFL_0798: SSU ribosomal protein S10p (S20e) [K02946]
- GRFL_0774: SSU ribosomal protein S11p (S14e) [K02948]
- GRFL_0775: SSU ribosomal protein S13p (S18e) [K02952]
- GRFL_0784: SSU ribosomal protein S14p (S29e) [K02954]
- GRFL_2195: SSU ribosomal protein S15p (S13e) [K02956]
- GRFL_1128: SSU ribosomal protein S16p [K02959]
- GRFL_0788: SSU ribosomal protein S17p (S11e) [K02961]
- GRFL_2988: SSU ribosomal protein S18p [K02963]
- GRFL_0793: SSU ribosomal protein S19p (S15e) [K02965]
- GRFL_2434: SSU ribosomal protein S21p [K02970]
- GRFL_0646: hypothetical protein [K19033]
- GRFL_2442: LSU ribosomal protein L1p (L10Ae) [K02863]
- GRFL_0794: LSU ribosomal protein L2p (L8e) [K02886]
- GRFL_0797: LSU ribosomal protein L3p (L3e) [K02906]
- GRFL_0796: LSU ribosomal protein L4p (L1e) [K02926]
- GRFL_0785: LSU ribosomal protein L5p (L11e) [K02931]
- GRFL_0782: LSU ribosomal protein L6p (L9e) [K02933]
- GRFL_2989: LSU ribosomal protein L9p [K02939]
- GRFL_2443: LSU ribosomal protein L10p (P0) [K02864]
- GRFL_2441: LSU ribosomal protein L11p (L12e) [K02867]
- GRFL_2444: LSU ribosomal protein L7/L12 (P1/P2) [K02935]
- GRFL_1908: LSU ribosomal protein L13p (L13Ae) [K02871]
- GRFL_0787: LSU ribosomal protein L14p (L23e) [K02874]
- GRFL_0778: LSU ribosomal protein L15p (L27Ae) [K02876]
- GRFL_0790: LSU ribosomal protein L16p (L10e) [K02878]
- GRFL_0771: LSU ribosomal protein L17p [K02879]
- GRFL_0781: LSU ribosomal protein L18p (L5e) [K02881]
- GRFL_0451: LSU ribosomal protein L19p [K02884]
- GRFL_0463: LSU ribosomal protein L20p [K02887]
- GRFL_1746: LSU ribosomal protein L21p [K02888]
- GRFL_0792: LSU ribosomal protein L22p (L17e) [K02890]
- GRFL_0795: LSU ribosomal protein L23p (L23Ae) [K02892]
- GRFL_0786: LSU ribosomal protein L24p (L26e) [K02895]
- GRFL_1664: LSU ribosomal protein L25p [K02897]
- GRFL_1747: LSU ribosomal protein L27p [K02899]
- GRFL_2567: LSU ribosomal protein L28p [K02902]
- GRFL_0789: LSU ribosomal protein L29p (L35e) [K02904]
- GRFL_0779: LSU ribosomal protein L30p (L7e) [K02907]
- GRFL_2945: LSU ribosomal protein L31p [K02909]
- GRFL_1452: LSU ribosomal protein L32p [K02911]
- GRFL_0462: LSU ribosomal protein L35p [K02916]
